Glycerophospholipid metabolism in Escherichia coli ERR2221112 (part 2 of 2)
Subsystem of AGORA2 Escherichia coli ERR2221112, a genome-scale metabolic model of Escherichia coli ERR2221112, version 2.01. It holds 189 reactions and 28 genes.

98. anteisoheptadecanoyl-CDPdiacylglycerolsn-glycerol-3-phosphate 3-phosphatidyltransferase, EC 2.7.8.5
   CDP-1,2-dianteisoheptadecanoylglycerol (14-methyl-hexadecanoyl, anteiso-C17) + Glycerol 3-phosphate → CMP + proton + Phosphatidylglycerophosphate (14-methyl-hexadecanoyl, anteiso-C17)  (cytosol)
   Genes: ERR2221112.contigs.RAST.CDS.2137 or ERR2221112.contigs.RAST.CDS.844
   MetaNetX MNXR28717

99. anteisoheptadecanoyl-Phosphatidylglycerophosphate phosphohydrolase, EC 3.1.3.27
   Water + Phosphatidylglycerophosphate (14-methyl-hexadecanoyl, anteiso-C17) → Phosphatidylglycerol (14-methyl-hexadecanoyl, anteiso-C17) + hydrogenphosphate  (cytosol)
   Genes: ERR2221112.contigs.RAST.CDS.1830 or ERR2221112.contigs.RAST.CDS.2033
   MetaNetX MNXR28723

100. anteisoheptadecanoyl-CDPdiacylglycerol-serine O-phosphatidyltransferase, EC 2.7.8.8
   CDP-1,2-dianteisoheptadecanoylglycerol (14-methyl-hexadecanoyl, anteiso-C17) + L-serine → CMP + proton + Phosphatidylserine (14-methyl-hexadecanoyl, anteiso-C17)  (cytosol)
   Genes: ERR2221112.contigs.RAST.CDS.4978
   MetaNetX MNXR28684

101. anteisoheptadecanoyl-phosphatidylserine decarboxylase, EC 4.1.1.65
   proton + Phosphatidylserine (14-methyl-hexadecanoyl, anteiso-C17) → Carbon dioxide + Phosphatidylethanolamine (14-methyl-hexadecanoyl, anteiso-C17)  (cytosol)
   Genes: ERR2221112.contigs.RAST.CDS.727
   MetaNetX MNXR28690

102. isotetradecanoyl-glycerol-3-phosphate O-acyltransferase, EC 2.3.1.15
   Glycerol 3-phosphate + proton + fa1coa,Iso-C14:0 CoA Isotetradecanoyl-CoA → 1-isotetradecanoyl-sn-glycerol 3-phosphate (12-methyl-tridecanoyl, iso-C14) + Coenzyme A  (cytosol)
   Genes: ERR2221112.contigs.RAST.CDS.980 or (ERR2221112.contigs.RAST.CDS.1479 and ERR2221112.contigs.RAST.CDS.1113)
   MetaNetX MNXR28664

103. isotetradecanoyl-1-acylglycerol-3-phosphate O-acyltransferase, EC 2.3.1.51
   1-isotetradecanoyl-sn-glycerol 3-phosphate (12-methyl-tridecanoyl, iso-C14) + fa1coa,Iso-C14:0 CoA Isotetradecanoyl-CoA → Coenzyme A + proton + 1,2-diisotetradecanoyl-sn-glycerol 3-phosphate (12-methyl-tridecanoyl, iso-C14)  (cytosol)
   Genes: ERR2221112.contigs.RAST.CDS.1076
   MetaNetX MNXR28673

104. isotetradecanoyl-phosphatidate cytidylyltransferase, EC 2.7.7.41
   CTP + proton + 1,2-diisotetradecanoyl-sn-glycerol 3-phosphate (12-methyl-tridecanoyl, iso-C14) → CDP-1,2-diisotetradecanoylglycerol (12-methyl-tridecanoyl, iso-C14) + Diphosphate  (cytosol)
   Genes: ERR2221112.contigs.RAST.CDS.3956 or ERR2221112.contigs.RAST.CDS.3955
   MetaNetX MNXR80503

105. isotetradecanoyl-CDPdiacylglycerolsn-glycerol-3-phosphate 3-phosphatidyltransferase, EC 2.7.8.5
   CDP-1,2-diisotetradecanoylglycerol (12-methyl-tridecanoyl, iso-C14) + Glycerol 3-phosphate → CMP + proton + Phosphatidylglycerophosphate (12-methyltridecanoyl, iso-C14)  (cytosol)
   Genes: ERR2221112.contigs.RAST.CDS.844 or ERR2221112.contigs.RAST.CDS.2137
   MetaNetX MNXR28718

106. isotetradecanoyl-Phosphatidylglycerophosphate phosphohydrolase, EC 3.1.3.27
   Water + Phosphatidylglycerophosphate (12-methyltridecanoyl, iso-C14) → Phosphatidylglycerol (12-methyltridecanoyl, iso-C14) + hydrogenphosphate  (cytosol)
   Genes: ERR2221112.contigs.RAST.CDS.1830 or ERR2221112.contigs.RAST.CDS.2033
   MetaNetX MNXR28724

107. isotetradecanoyl-CDPdiacylglycerol-serine O-phosphatidyltransferase, EC 2.7.8.8
   CDP-1,2-diisotetradecanoylglycerol (12-methyl-tridecanoyl, iso-C14) + L-serine → CMP + proton + Phosphatidylserine (12-methyl-tridecanoyl, iso-C14)  (cytosol)
   Genes: ERR2221112.contigs.RAST.CDS.4978
   MetaNetX MNXR28685

108. isotetradecanoyl-phosphatidylserine decarboxylase, EC 4.1.1.65
   proton + Phosphatidylserine (12-methyl-tridecanoyl, iso-C14) → Carbon dioxide + Phosphatidylethanolamine (12-methyl-tridecanoyl, iso-C14)  (cytosol)
   Genes: ERR2221112.contigs.RAST.CDS.727
   MetaNetX MNXR28691

109. isopentadecanoyl-glycerol-3-phosphate O-acyltransferase, EC 2.3.1.15
   Glycerol 3-phosphate + proton + fa3coa,Iso-C15:0 CoA Isopentadecanoyl-CoA → 1-isopentadecanoyl-sn-glycerol 3-phosphate (13-methyl-tetradecanoyl, iso-C15) + Coenzyme A  (cytosol)
   Genes: ERR2221112.contigs.RAST.CDS.980 or (ERR2221112.contigs.RAST.CDS.1479 and ERR2221112.contigs.RAST.CDS.1113)
   MetaNetX MNXR28665

110. isopentadecanoyl-1-acylglycerol-3-phosphate O-acyltransferase, EC 2.3.1.51
   1-isopentadecanoyl-sn-glycerol 3-phosphate (13-methyl-tetradecanoyl, iso-C15) + fa3coa,Iso-C15:0 CoA Isopentadecanoyl-CoA → Coenzyme A + proton + 1,2-diisopentadecanoyl-sn-glycerol 3-phosphate (13-methyl-tetradecanoyl, iso-C15)  (cytosol)
   Genes: ERR2221112.contigs.RAST.CDS.1076
   MetaNetX MNXR28674

111. isopentadecanoyl-phosphatidate cytidylyltransferase, EC 2.7.7.41
   CTP + proton + 1,2-diisopentadecanoyl-sn-glycerol 3-phosphate (13-methyl-tetradecanoyl, iso-C15) → CDP-1,2-diisopentadecanoylglycerol (13-methyl-tetradecanoyl, iso-C15) + Diphosphate  (cytosol)
   Genes: ERR2221112.contigs.RAST.CDS.3955 or ERR2221112.contigs.RAST.CDS.3956
   MetaNetX MNXR80504

112. isopentadecanoyl-CDPdiacylglycerolsn-glycerol-3-phosphate 3-phosphatidyltransferase, EC 2.7.8.5
   CDP-1,2-diisopentadecanoylglycerol (13-methyl-tetradecanoyl, iso-C15) + Glycerol 3-phosphate → CMP + proton + Phosphatidylglycerophosphate (13-methyltetradecanoyl, iso-C15)  (cytosol)
   Genes: ERR2221112.contigs.RAST.CDS.2137 or ERR2221112.contigs.RAST.CDS.844
   MetaNetX MNXR28719

113. isopentadecanoyl-Phosphatidylglycerophosphate phosphohydrolase, EC 3.1.3.27
   Water + Phosphatidylglycerophosphate (13-methyltetradecanoyl, iso-C15) → Phosphatidylglycerol (13-methyltetradecanoyl, iso-C15) + hydrogenphosphate  (cytosol)
   Genes: ERR2221112.contigs.RAST.CDS.1830 or ERR2221112.contigs.RAST.CDS.2033
   MetaNetX MNXR28725

114. isopentadecanoyl-CDPdiacylglycerol-serine O-phosphatidyltransferase, EC 2.7.8.8
   CDP-1,2-diisopentadecanoylglycerol (13-methyl-tetradecanoyl, iso-C15) + L-serine → CMP + proton + Phosphatidylserine (13-methyl-tetradecanoyl, iso-C15)  (cytosol)
   Genes: ERR2221112.contigs.RAST.CDS.4978
   MetaNetX MNXR28686

115. isopentadecanoyl-phosphatidylserine decarboxylase, EC 4.1.1.65
   proton + Phosphatidylserine (13-methyl-tetradecanoyl, iso-C15) → Carbon dioxide + Phosphatidylethanolamine (13-methyl-tetradecanoyl, iso-C15)  (cytosol)
   Genes: ERR2221112.contigs.RAST.CDS.727
   MetaNetX MNXR28692

116. isohexadecanoyl-glycerol-3-phosphate O-acyltransferase, EC 2.3.1.15
   Glycerol 3-phosphate + proton + fa6coa,Iso-C16:0 CoA Isohexadecanoyl-CoA → 1-isohexadecanoyl-sn-glycerol 3-phosphate (14-methyl-pentadecanoyl, iso-C16) + Coenzyme A  (cytosol)
   Genes: ERR2221112.contigs.RAST.CDS.980 or (ERR2221112.contigs.RAST.CDS.1479 and ERR2221112.contigs.RAST.CDS.1113)
   MetaNetX MNXR28667

117. isohexadecanoyl-1-acylglycerol-3-phosphate O-acyltransferase, EC 2.3.1.51
   1-isohexadecanoyl-sn-glycerol 3-phosphate (14-methyl-pentadecanoyl, iso-C16) + fa6coa,Iso-C16:0 CoA Isohexadecanoyl-CoA → Coenzyme A + proton + 1,2-diisohexadecanoyl-sn-glycerol 3-phosphate (14-methyl-pentadecanoyl, iso-C16)  (cytosol)
   Genes: ERR2221112.contigs.RAST.CDS.1076
   MetaNetX MNXR28676

118. isohexadecanoyl-phosphatidate cytidylyltransferase, EC 2.7.7.41
   CTP + proton + 1,2-diisohexadecanoyl-sn-glycerol 3-phosphate (14-methyl-pentadecanoyl, iso-C16) → CDP-1,2-diisohexadecanoylglycerol (14-methyl-pentadecanoyl, iso-C16) + Diphosphate  (cytosol)
   Genes: ERR2221112.contigs.RAST.CDS.3955 or ERR2221112.contigs.RAST.CDS.3956
   MetaNetX MNXR80506

119. isohexadecanoyl-CDPdiacylglycerolsn-glycerol-3-phosphate 3-phosphatidyltransferase, EC 2.7.8.5
   CDP-1,2-diisohexadecanoylglycerol (14-methyl-pentadecanoyl, iso-C16) + Glycerol 3-phosphate → CMP + proton + Phosphatidylglycerophosphate (14-methylpentadecanoyl, iso-C16)  (cytosol)
   Genes: ERR2221112.contigs.RAST.CDS.844 or ERR2221112.contigs.RAST.CDS.2137
   MetaNetX MNXR28721

120. isohexadecanoyl-Phosphatidylglycerophosphate phosphohydrolase, EC 3.1.3.27
   Water + Phosphatidylglycerophosphate (14-methylpentadecanoyl, iso-C16) → Phosphatidylglycerol (14-methylpentadecanoyl, iso-C16) + hydrogenphosphate  (cytosol)
   Genes: ERR2221112.contigs.RAST.CDS.1830 or ERR2221112.contigs.RAST.CDS.2033
   MetaNetX MNXR28727

121. isohexadecanoyl-CDPdiacylglycerol-serine O-phosphatidyltransferase, EC 2.7.8.8
   CDP-1,2-diisohexadecanoylglycerol (14-methyl-pentadecanoyl, iso-C16) + L-serine → CMP + proton + Phosphatidylserine (14-methyl-pentadecanoyl, iso-C16)  (cytosol)
   Genes: ERR2221112.contigs.RAST.CDS.4978
   MetaNetX MNXR28688

122. isohexadecanoyl-phosphatidylserine decarboxylase, EC 4.1.1.65
   proton + Phosphatidylserine (14-methyl-pentadecanoyl, iso-C16) → Carbon dioxide + Phosphatidylethanolamine (14-methyl-pentadecanoyl, iso-C16)  (cytosol)
   Genes: ERR2221112.contigs.RAST.CDS.727
   MetaNetX MNXR28694

123. isoheptadecanoyl-glycerol-3-phosphate O-acyltransferase, EC 2.3.1.15
   Glycerol 3-phosphate + fa11coa, Iso-C17:0 CoA Isoheptadecanoyl-CoA → 1-isoheptadecanoyl-sn-glycerol 3-phosphate (15-methyl-hexadecanoyl, iso-C17) + Coenzyme A  (cytosol)
   Genes: ERR2221112.contigs.RAST.CDS.980 or (ERR2221112.contigs.RAST.CDS.1113 and ERR2221112.contigs.RAST.CDS.1479)
   MetaNetX MNXR28662

124. isoheptadecanoyl-1-acylglycerol-3-phosphate O-acyltransferase, EC 2.3.1.51
   1-isoheptadecanoyl-sn-glycerol 3-phosphate (15-methyl-hexadecanoyl, iso-C17) + fa11coa, Iso-C17:0 CoA Isoheptadecanoyl-CoA → Coenzyme A + 1,2-diisoheptadecanoyl-sn-glycerol 3-phosphate (15-methyl-hexadecanoyl, iso-C17)  (cytosol)
   Genes: ERR2221112.contigs.RAST.CDS.1076
   MetaNetX MNXR28672

125. isoheptadecanoyl-phosphatidate cytidylyltransferase, EC 2.7.7.41
   CTP + proton + 1,2-diisoheptadecanoyl-sn-glycerol 3-phosphate (15-methyl-hexadecanoyl, iso-C17) → CDP-1,2-diisoheptadecanoylglycerol (15-methyl-hexadecanoyl, iso-C17) + Diphosphate  (cytosol)
   Genes: ERR2221112.contigs.RAST.CDS.3955 or ERR2221112.contigs.RAST.CDS.3956
   MetaNetX MNXR80501

126. isoheptadecanoyl-CDPdiacylglycerolsn-glycerol-3-phosphate 3-phosphatidyltransferase, EC 2.7.8.5
   CDP-1,2-diisoheptadecanoylglycerol (15-methyl-hexadecanoyl, iso-C17) + Glycerol 3-phosphate → CMP + proton + Phosphatidylglycerophosphate (15-methyl-hexadecanoyl, iso-C17)  (cytosol)
   Genes: ERR2221112.contigs.RAST.CDS.2137 or ERR2221112.contigs.RAST.CDS.844
   MetaNetX MNXR28716

127. isoheptadecanoyl-Phosphatidylglycerophosphate phosphohydrolase, EC 3.1.3.27
   Water + Phosphatidylglycerophosphate (15-methyl-hexadecanoyl, iso-C17) → Phosphatidylglycerol (15-methyl-hexadecanoyl, iso-C17) + hydrogenphosphate  (cytosol)
   Genes: ERR2221112.contigs.RAST.CDS.1830 or ERR2221112.contigs.RAST.CDS.2033
   MetaNetX MNXR28722

128. isoheptadecanoyl-CDPdiacylglycerol-serine O-phosphatidyltransferase, EC 2.7.8.8
   CDP-1,2-diisoheptadecanoylglycerol (15-methyl-hexadecanoyl, iso-C17) + L-serine → CMP + proton + Phosphatidylserine (15-methyl-hexadecanoyl, iso-C17)  (cytosol)
   Genes: ERR2221112.contigs.RAST.CDS.4978
   MetaNetX MNXR28683

129. isoheptadecanoyl-phosphatidylserine decarboxylase, EC 4.1.1.65
   proton + Phosphatidylserine (15-methyl-hexadecanoyl, iso-C17) → Carbon dioxide + Phosphatidylethanolamine (15-methyl-hexadecanoyl, iso-C17)  (cytosol)
   Genes: ERR2221112.contigs.RAST.CDS.727
   MetaNetX MNXR28689

130. Glycerol-3-Phosphate Dehydrogenase (NAD), EC 1.1.1.94
   Glycerol 3-phosphate + Nicotinamide adenine dinucleotide ⇌ Dihydroxyacetone phosphate + proton + Nicotinamide adenine dinucleotide - reduced  (cytosol)
   Genes: ERR2221112.contigs.RAST.CDS.775
   MetaNetX MNXR2438

131. Alkaline Phosphatase, EC 3.1.3.1
   Dihydroxyacetone phosphate + Water → glycerone + hydrogenphosphate  (cytosol)
   Genes: ERR2221112.contigs.RAST.CDS.1865
   MetaNetX MNXR662

132. glycerol-3-phosphate dehydrogenase (NADP), EC 1.1.1.94
   Glycerol 3-phosphate + Nicotinamide adenine dinucleotide phosphate → Dihydroxyacetone phosphate + proton + Nicotinamide adenine dinucleotide phosphate - reduced  (cytosol)
   Genes: ERR2221112.contigs.RAST.CDS.775
   Rhea 11099; KEGG R00844; MetaNetX MNXR99877

133. glycerol-3-phosphate dehydrogenase (ubiquinone-8), EC 1.1.99.5
   Glycerol 3-phosphate + Ubiquinone-8 → Dihydroxyacetone phosphate + Ubiquinol-8  (cytosol)
   Genes: ERR2221112.contigs.RAST.CDS.2486 or (ERR2221112.contigs.RAST.CDS.4441 and ERR2221112.contigs.RAST.CDS.4440)
   MetaNetX MNXR69074

134. glycerol-3-phosphate dehydrogenase (menaquinone-8), EC 1.1.99.5
   Glycerol 3-phosphate + Menaquinone 8 → Dihydroxyacetone phosphate + Menaquinol 8  (cytosol)
   Genes: ERR2221112.contigs.RAST.CDS.2486 or (ERR2221112.contigs.RAST.CDS.4441 and ERR2221112.contigs.RAST.CDS.4440)
   MetaNetX MNXR26706

135. glycerol-3-phosphate dehydrogenase (demethylmenaquinone-8), EC 1.1.99.5
   2-Demethylmenaquinone 8 + Glycerol 3-phosphate → 2-Demethylmenaquinol 8 + Dihydroxyacetone phosphate  (cytosol)
   Genes: ERR2221112.contigs.RAST.CDS.2486 or (ERR2221112.contigs.RAST.CDS.4440 and ERR2221112.contigs.RAST.CDS.4441)
   MetaNetX MNXR69075

136. glycerol 3 phosphate dehydrogenase FAD irreversible
   Flavin adenine dinucleotide oxidized + Glycerol 3-phosphate → Dihydroxyacetone phosphate + Flavin adenine dinucleotide reduced  (cytosol)
   Genes: ERR2221112.contigs.RAST.CDS.4441 or ERR2221112.contigs.RAST.CDS.2486 or ERR2221112.contigs.RAST.CDS.4440

137. Phosphatidylserine syntase (n-C14:0), EC 2.7.8.8
   CDP-1,2-ditetradecanoylglycerol + L-serine → CMP + proton + phosphatidylserine (ditetradecanoyl, n-C14:0)  (cytosol)
   Genes: ERR2221112.contigs.RAST.CDS.4978
   MetaNetX MNXR69813

138. Phosphatidylserine decarboxylase (n-C14:0), EC 4.1.1.65
   proton + phosphatidylserine (ditetradecanoyl, n-C14:0) → Carbon dioxide + phosphatidylethanolamine (ditetradecanoyl, n-C14:0)  (cytosol)
   Genes: ERR2221112.contigs.RAST.CDS.727
   MetaNetX MNXR69802

139. diacylglycerol kinase (n-C12:0), EC 2.7.1.107
   1,2-Diacyl-sn-glycerol (didodecanoyl, n-C12:0) + ATP → ADP + proton + 1,2-didodecanoyl-sn-glycerol 3-phosphate  (cytosol)
   Genes: ERR2221112.contigs.RAST.CDS.981
   MetaNetX MNXR94179

140. diacylglycerol kinase (n-C14:0), EC 2.7.1.107
   1,2-Diacyl-sn-glycerol (ditetradecanoyl, n-C14:0) + ATP → ADP + proton + 1,2-ditetradecanoyl-sn-glycerol 3-phosphate  (cytosol)
   Genes: ERR2221112.contigs.RAST.CDS.981
   MetaNetX MNXR94180

141. diacylglycerol kinase (n-C14:1), EC 2.7.1.107
   1,2-Diacyl-sn-glycerol (ditetradec-7-enoyl, n-C14:1) + ATP → ADP + proton + 1,2-ditetradec-7-enoyl-sn-glycerol 3-phosphate  (cytosol)
   Genes: ERR2221112.contigs.RAST.CDS.981
   MetaNetX MNXR94181

142. diacylglycerol kinase (n-C16:0), EC 2.7.1.107
   1,2-Diacyl-sn-glycerol (dihexadecanoyl, n-C16:0) + ATP → ADP + proton + 1,2-dihexadecanoyl-sn-glycerol 3-phosphate  (cytosol)
   Genes: ERR2221112.contigs.RAST.CDS.981
   MetaNetX MNXR82117

143. diacylglycerol kinase (n-C16:1), EC 2.7.1.107
   1,2-Diacyl-sn-glycerol (dihexadec-9-enoyl, n-C16:1) + ATP → ADP + proton + 1,2-dihexadec-9-enoyl-sn-glycerol 3-phosphate  (cytosol)
   Genes: ERR2221112.contigs.RAST.CDS.981
   MetaNetX MNXR94182

144. diacylglycerol kinase (n-C18:0), EC 2.7.1.107
   1,2-Diacyl-sn-glycerol (dioctadecanoyl, n-C18:0) + ATP → ADP + proton + 1,2-dioctadecanoyl-sn-glycerol 3-phosphate  (cytosol)
   Genes: ERR2221112.contigs.RAST.CDS.981
   MetaNetX MNXR94183

145. diacylglycerol kinase (n-C18:1), EC 2.7.1.107
   1,2-Diacyl-sn-glycerol (dioctadec-11-enoyl, n-C18:1) + ATP → ADP + proton + 1,2-dioctadec-11-enoyl-sn-glycerol 3-phosphate  (cytosol)
   Genes: ERR2221112.contigs.RAST.CDS.981
   MetaNetX MNXR94184

146. Glycerophosphodiester Phosphodiesterase (Glycerophosphocholine), EC 3.1.4.2, 3.1.4.46
   sn-Glycero-3-phosphocholine + Water → Choline + Glycerol 3-phosphate + proton  (cytosol)
   Genes: ERR2221112.contigs.RAST.CDS.2462 or ERR2221112.contigs.RAST.CDS.4437
   Rhea 16064; KEGG R01030; MetaNetX MNXR100410

147. anteisoheptadecanoyl-Diacylglycerol kinase, EC 2.7.1.107
   1,2-Dianteisoheptadecanoyl-sn-glycerol + ATP → ADP + proton + 1,2-dianteisoheptadecanoyl-sn-glycerol 3-phosphate (14-methyl-hexadecanoyl, anteiso-C17)  (cytosol)
   Genes: ERR2221112.contigs.RAST.CDS.981
   MetaNetX MNXR28711

148. anteisopentadecanoyl-Diacylglycerol kinase, EC 2.7.1.107
   1,2-Dianteisopentadecanoyl-sn-glycerol + ATP → ADP + proton + 1,2-dianteisopentadecanoyl-sn-glycerol 3-phosphate (12-methyl-tetradecanoyl, anteiso-C15)  (cytosol)
   Genes: ERR2221112.contigs.RAST.CDS.981
   MetaNetX MNXR28714

149. isoheptadecanoyl-Diacylglycerol kinase, EC 2.7.1.107
   1,2-Diisoheptadecanoyl-sn-glycerol + ATP → ADP + proton + 1,2-diisoheptadecanoyl-sn-glycerol 3-phosphate (15-methyl-hexadecanoyl, iso-C17)  (cytosol)
   Genes: ERR2221112.contigs.RAST.CDS.981
   MetaNetX MNXR28710

150. isohexadecanoyl-Diacylglycerol kinase, EC 2.7.1.107
   1,2-Diisohexadecanoyl-sn-glycerol + ATP → ADP + proton + 1,2-diisohexadecanoyl-sn-glycerol 3-phosphate (14-methyl-pentadecanoyl, iso-C16)  (cytosol)
   Genes: ERR2221112.contigs.RAST.CDS.981
   MetaNetX MNXR28715

151. isopentadecanoyl-Diacylglycerol kinase, EC 2.7.1.107
   1,2-Diisopentadecanoyl-sn-glycerol + ATP → ADP + proton + 1,2-diisopentadecanoyl-sn-glycerol 3-phosphate (13-methyl-tetradecanoyl, iso-C15)  (cytosol)
   Genes: ERR2221112.contigs.RAST.CDS.981
   MetaNetX MNXR28713

152. isotetradecanoyl-Diacylglycerol kinase, EC 2.7.1.107
   1,2-Diisotetradecanoyl-sn-glycerol + ATP → ADP + proton + 1,2-diisotetradecanoyl-sn-glycerol 3-phosphate (12-methyl-tridecanoyl, iso-C14)  (cytosol)
   Genes: ERR2221112.contigs.RAST.CDS.981
   MetaNetX MNXR28712

153. Lysophospholipase L1 (2-acylglycerophosphoethanolamine, n-C12:0), EC 3.1.1.5
   1-Acyl-sn-glycero-3-phosphoethanolamine (n-C12:0) + Water → laurate + sn-Glycero-3-phosphoethanolamine + proton  (cytosol)
   Genes: ERR2221112.contigs.RAST.CDS.478
   MetaNetX MNXR94194

154. Glycerophosphodiester phosphodiesterase (Glycerophosphoethanolamine), EC 3.1.4.46
   sn-Glycero-3-phosphoethanolamine + Water → Ethanolamine + Glycerol 3-phosphate + proton  (cytosol)
   Genes: ERR2221112.contigs.RAST.CDS.2462 or ERR2221112.contigs.RAST.CDS.4437
   MetaNetX MNXR2803

155. Lysophospholipase L1 (2-acylglycerophosphoethanolamine, n-C14:0), EC 3.1.1.5
   1-Acyl-sn-glycero-3-phosphoethanolamine (n-C14:0) + Water → sn-Glycero-3-phosphoethanolamine + proton + tetradecanoate (n-C14:0)  (cytosol)
   Genes: ERR2221112.contigs.RAST.CDS.478
   MetaNetX MNXR3277

156. Lysophospholipase L1 (2-acylglycerophosphoethanolamine, n-C14:1), EC 3.1.1.5
   1-Acyl-sn-glycero-3-phosphoethanolamine (n-C14:1) + Water → sn-Glycero-3-phosphoethanolamine + proton + tetradecenoate (n-C14:1)  (cytosol)
   Genes: ERR2221112.contigs.RAST.CDS.478
   MetaNetX MNXR94195

157. Lysophospholipase L1 (2-acylglycerophosphoethanolamine, n-C16:0), EC 3.1.1.5
   1-Acyl-sn-glycero-3-phosphoethanolamine (n-C16:0) + Water → sn-Glycero-3-phosphoethanolamine + proton + Hexadecanoate (n-C16:0)  (cytosol)
   Genes: ERR2221112.contigs.RAST.CDS.478
   MetaNetX MNXR3279

158. Lysophospholipase L1 (2-acylglycerophosphoethanolamine, n-C16:1), EC 3.1.1.5
   1-Acyl-sn-glycero-3-phosphoethanolamine (n-C16:1) + Water → sn-Glycero-3-phosphoethanolamine + proton + Hexadecenoate (n-C16:1)  (cytosol)
   Genes: ERR2221112.contigs.RAST.CDS.478
   MetaNetX MNXR94196

159. Lysophospholipase L1 (2-acylglycerophosphoethanolamine, n-C18:0), EC 3.1.1.5
   1-Acyl-sn-glycero-3-phosphoethanolamine (n-C18:0) + Water → sn-Glycero-3-phosphoethanolamine + proton + octadecanoate (n-C18:0)  (cytosol)
   Genes: ERR2221112.contigs.RAST.CDS.478
   MetaNetX MNXR80382

160. Lysophospholipase L1 (2-acylglycerophosphoethanolamine, n-C18:1), EC 3.1.1.5
   1-Acyl-sn-glycero-3-phosphoethanolamine (n-C18:1) + Water → sn-Glycero-3-phosphoethanolamine + proton + octadecenoate (n-C18:1)  (cytosol)
   Genes: ERR2221112.contigs.RAST.CDS.478
   MetaNetX MNXR80383

161. Lysophospholipase L1 (2-acylglycerophosphoglycerol, n-C12:0), EC 3.1.1.5
   1-Acyl-sn-glycero-3-phosphoglycerol (n-C12:0) + Water → laurate + Glycerophosphoglycerol + proton  (cytosol)
   Genes: ERR2221112.contigs.RAST.CDS.478
   MetaNetX MNXR94197

162. Glycerophosphodiester phosphodiesterase (Glycerophosphoglycerol), EC 3.1.4.46
   Glycerophosphoglycerol + Water → Glycerol 3-phosphate + Glycerol + proton  (cytosol)
   Genes: ERR2221112.contigs.RAST.CDS.2462 or ERR2221112.contigs.RAST.CDS.4437
   MetaNetX MNXR69183

163. Lysophospholipase L1 (2-acylglycerophosphoglycerol, n-C14:0), EC 3.1.1.5
   1-Acyl-sn-glycero-3-phosphoglycerol (n-C14:0) + Water → Glycerophosphoglycerol + proton + tetradecanoate (n-C14:0)  (cytosol)
   Genes: ERR2221112.contigs.RAST.CDS.478
   MetaNetX MNXR94198

164. Lysophospholipase L1 (2-acylglycerophosphoglycerol, n-C14:1), EC 3.1.1.5
   1-Acyl-sn-glycero-3-phosphoglycerol (n-C14:1) + Water → Glycerophosphoglycerol + proton + tetradecenoate (n-C14:1)  (cytosol)
   Genes: ERR2221112.contigs.RAST.CDS.478
   MetaNetX MNXR94199

165. Lysophospholipase L1 (2-acylglycerophosphoglycerol, n-C16:0), EC 3.1.1.5
   1-Acyl-sn-glycero-3-phosphoglycerol (n-C16:0) + Water → Glycerophosphoglycerol + proton + Hexadecanoate (n-C16:0)  (cytosol)
   Genes: ERR2221112.contigs.RAST.CDS.478
   MetaNetX MNXR94200

166. Lysophospholipase L1 (2-acylglycerophosphoglycerol, n-C16:1), EC 3.1.1.5
   1-Acyl-sn-glycero-3-phosphoglycerol (n-C16:1) + Water → Glycerophosphoglycerol + proton + Hexadecenoate (n-C16:1)  (cytosol)
   Genes: ERR2221112.contigs.RAST.CDS.478
   MetaNetX MNXR94201

167. Lysophospholipase L1 (2-acylglycerophosphoglycerol, n-C18:0), EC 3.1.1.5
   1-Acyl-sn-glycero-3-phosphoglycerol (n-C18:0) + Water → Glycerophosphoglycerol + proton + octadecanoate (n-C18:0)  (cytosol)
   Genes: ERR2221112.contigs.RAST.CDS.478
   MetaNetX MNXR94202

168. Lysophospholipase L1 (2-acylglycerophosphoglycerol, n-C18:1), EC 3.1.1.5
   1-Acyl-sn-glycero-3-phosphoglycerol (n-C18:1) + Water → Glycerophosphoglycerol + proton + octadecenoate (n-C18:1)  (cytosol)
   Genes: ERR2221112.contigs.RAST.CDS.478
   MetaNetX MNXR69346

169. Lysophospholipase L2 (2-acylglycerophosphotidate, n-C12:0), EC 3.1.1.5
   2-dodecanoyl-sn-glycerol 3-phosphate + Water → laurate + Glycerol 3-phosphate + 2 proton  (cytosol)
   Genes: ERR2221112.contigs.RAST.CDS.478
   MetaNetX MNXR69347

170. Lysophospholipase L2 (2-acylglycerophosphotidate, n-C14:0), EC 3.1.1.5
   2-tetradecanoyl-sn-glycerol 3-phosphate + Water → Glycerol 3-phosphate + 2 proton + tetradecanoate (n-C14:0)  (cytosol)
   Genes: ERR2221112.contigs.RAST.CDS.478
   MetaNetX MNXR69348

171. Lysophospholipase L2 (2-acylglycerophosphotidate, n-C14:1), EC 3.1.1.5
   2-tetradec-7-enoyl-sn-glycerol 3-phosphate + Water → Glycerol 3-phosphate + 2 proton + tetradecenoate (n-C14:1)  (cytosol)
   Genes: ERR2221112.contigs.RAST.CDS.478
   MetaNetX MNXR69349

172. Lysophospholipase L2 (2-acylglycerophosphotidate, n-C16:0), EC 3.1.1.5
   2-hexadecanoyl-sn-glycerol 3-phosphate + Water → Glycerol 3-phosphate + 2 proton + Hexadecanoate (n-C16:0)  (cytosol)
   Genes: ERR2221112.contigs.RAST.CDS.478
   MetaNetX MNXR83224

173. Lysophospholipase L2 (2-acylglycerophosphotidate, n-C16:1), EC 3.1.1.5
   2-hexadec-9-enoyl-sn-glycerol 3-phosphate + Water → Glycerol 3-phosphate + 2 proton + Hexadecenoate (n-C16:1)  (cytosol)
   Genes: ERR2221112.contigs.RAST.CDS.478
   MetaNetX MNXR80385

174. Lysophospholipase L2 (2-acylglycerophosphotidate, n-C18:0), EC 3.1.1.5
   2-octadecanoyl-sn-glycerol 3-phosphate + Water → Glycerol 3-phosphate + 2 proton + octadecanoate (n-C18:0)  (cytosol)
   Genes: ERR2221112.contigs.RAST.CDS.478
   MetaNetX MNXR83225

175. Lysophospholipase L2 (2-acylglycerophosphotidate, n-C18:1), EC 3.1.1.5
   2-octadec-11-enoyl-sn-glycerol 3-phosphate + Water → Glycerol 3-phosphate + 2 proton + octadecenoate (n-C18:1)  (cytosol)
   Genes: ERR2221112.contigs.RAST.CDS.478
   MetaNetX MNXR69352

176. Lysophospholipase L2 (2-acylglycerophosphoethanolamine, n-C12:0), EC 3.1.1.5
   2-Acyl-sn-glycero-3-phosphoethanolamine (n-C12:0) + Water → laurate + sn-Glycero-3-phosphoethanolamine + proton  (cytosol)
   Genes: ERR2221112.contigs.RAST.CDS.478
   MetaNetX MNXR94217

177. Lysophospholipase L2 (2-acylglycerophosphoethanolamine, n-C14:0), EC 3.1.1.5
   2-Acyl-sn-glycero-3-phosphoethanolamine (n-C14:0) + Water → sn-Glycero-3-phosphoethanolamine + proton + tetradecanoate (n-C14:0)  (cytosol)
   Genes: ERR2221112.contigs.RAST.CDS.478
   MetaNetX MNXR3312

178. Lysophospholipase L2 (2-acylglycerophosphoethanolamine, n-C14:1), EC 3.1.1.5
   2-Acyl-sn-glycero-3-phosphoethanolamine (n-C14:1) + Water → sn-Glycero-3-phosphoethanolamine + proton + tetradecenoate (n-C14:1)  (cytosol)
   Genes: ERR2221112.contigs.RAST.CDS.478
   MetaNetX MNXR94218

179. Lysophospholipase L2 (2-acylglycerophosphoethanolamine, n-C16:0), EC 3.1.1.5
   2-Acyl-sn-glycero-3-phosphoethanolamine (n-C16:0) + Water → sn-Glycero-3-phosphoethanolamine + proton + Hexadecanoate (n-C16:0)  (cytosol)
   Genes: ERR2221112.contigs.RAST.CDS.478
   MetaNetX MNXR69370

180. Lysophospholipase L2 (2-acylglycerophosphoethanolamine, n-C16:1), EC 3.1.1.5
   2-Acyl-sn-glycero-3-phosphoethanolamine (n-C16:1) + Water → sn-Glycero-3-phosphoethanolamine + proton + Hexadecenoate (n-C16:1)  (cytosol)
   Genes: ERR2221112.contigs.RAST.CDS.478
   MetaNetX MNXR94219

181. Lysophospholipase L2 (2-acylglycerophosphoethanolamine, n-C18:0), EC 3.1.1.5
   2-Acyl-sn-glycero-3-phosphoethanolamine (n-C18:0) + Water → sn-Glycero-3-phosphoethanolamine + proton + octadecanoate (n-C18:0)  (cytosol)
   Genes: ERR2221112.contigs.RAST.CDS.478
   MetaNetX MNXR69371

182. Lysophospholipase L2 (2-acylglycerophosphoethanolamine, n-C18:1), EC 3.1.1.5
   2-Acyl-sn-glycero-3-phosphoethanolamine (n-C18:1) + Water → sn-Glycero-3-phosphoethanolamine + proton + octadecenoate (n-C18:1)  (cytosol)
   Genes: ERR2221112.contigs.RAST.CDS.478
   MetaNetX MNXR94220

183. Lysophospholipase L2 (2-acylglycerophosphoglycerol, n-C12:0), EC 3.1.1.5
   2-Acyl-sn-glycero-3-phosphoglycerol (n-C12:0) + Water → laurate + Glycerophosphoglycerol + proton  (cytosol)
   Genes: ERR2221112.contigs.RAST.CDS.478
   MetaNetX MNXR94221

184. Lysophospholipase L2 (2-acylglycerophosphoglycerol, n-C14:0), EC 3.1.1.5
   2-Acyl-sn-glycero-3-phosphoglycerol (n-C14:0) + Water → Glycerophosphoglycerol + proton + tetradecanoate (n-C14:0)  (cytosol)
   Genes: ERR2221112.contigs.RAST.CDS.478
   MetaNetX MNXR94222

185. Lysophospholipase L2 (2-acylglycerophosphoglycerol, n-C14:1), EC 3.1.1.5
   2-Acyl-sn-glycero-3-phosphoglycerol (n-C14:1) + Water → Glycerophosphoglycerol + proton + tetradecenoate (n-C14:1)  (cytosol)
   Genes: ERR2221112.contigs.RAST.CDS.478
   MetaNetX MNXR94223

186. Lysophospholipase L2 (2-acylglycerophosphoglycerol, n-C16:0), EC 3.1.1.5
   2-Acyl-sn-glycero-3-phosphoglycerol (n-C16:0) + Water → Glycerophosphoglycerol + proton + Hexadecanoate (n-C16:0)  (cytosol)
   Genes: ERR2221112.contigs.RAST.CDS.478
   MetaNetX MNXR94224

187. Lysophospholipase L2 (2-acylglycerophosphoglycerol, n-C16:1), EC 3.1.1.5
   2-Acyl-sn-glycero-3-phosphoglycerol (n-C16:1) + Water → Glycerophosphoglycerol + proton + Hexadecenoate (n-C16:1)  (cytosol)
   Genes: ERR2221112.contigs.RAST.CDS.478
   MetaNetX MNXR94225

188. Lysophospholipase L2 (2-acylglycerophosphoglycerol, n-C18:0), EC 3.1.1.5
   2-Acyl-sn-glycero-3-phosphoglycerol (n-C18:0) + Water → Glycerophosphoglycerol + proton + octadecanoate (n-C18:0)  (cytosol)
   Genes: ERR2221112.contigs.RAST.CDS.478
   MetaNetX MNXR94226

189. Lysophospholipase L2 (2-acylglycerophosphoglycerol, n-C18:1), EC 3.1.1.5
   2-Acyl-sn-glycero-3-phosphoglycerol (n-C18:1) + Water → Glycerophosphoglycerol + proton + octadecenoate (n-C18:1)  (cytosol)
   Genes: ERR2221112.contigs.RAST.CDS.478
   MetaNetX MNXR94227